Organism: Oryza sativa ssp. indica
Source: MapMan bin assignment (PLAZA 5.0)

Hibernation-promoting factor (1):
OsR498G0307392900.01

Biogenesis factor (1):
OsR498G0510776500.01

Biogenesis factor (1):
OsR498G0510549600.01

Biogenesis factor (1):
OsR498G0408397700.01

Biogenesis factor (1):
OsR498G0204297200.01

Biogenesis factor (1):
OsR498G0611594100.01

Biogenesis GTPase (1):
OsR498G0510898600.01

MapMan bin: Protein biosynthesis > organelle machinery > plastidial ribosome > plastidial ribosome-associated proteins
Identifier: 17.7.2.3
Parent bin: Protein biosynthesis > organelle machinery > plastidial ribosome
Child terms with annotated genes: Protein biosynthesis > organelle machinery > plastidial ribosome > plastidial ribosome-associated proteins > hibernation-promoting factor (PSRP1) (1); Protein biosynthesis > organelle machinery > plastidial ribosome > plastidial ribosome-associated proteins > ribosome biogenesis factor (PAC) (1); Protein biosynthesis > organelle machinery > plastidial ribosome > plastidial ribosome-associated proteins > ribosome biogenesis factor (CRASS) (1); Protein biosynthesis > organelle machinery > plastidial ribosome > plastidial ribosome-associated proteins > ribosome biogenesis factor (RsgA) (1); Protein biosynthesis > organelle machinery > plastidial ribosome > plastidial ribosome-associated proteins > ribosome biogenesis factor (CGL20) (1); Protein biosynthesis > organelle machinery > plastidial ribosome > plastidial ribosome-associated proteins > ribosome biogenesis factor (RBF1) (1); Protein biosynthesis > organelle machinery > plastidial ribosome > plastidial ribosome-associated proteins > ribosome biogenesis GTPase (RgbA) (1)
